A KEGG organism pathway
Organism: Octopus sinensis (East Asian common octopus) (Eukaryotes > Animals > other Protostomes > Mollusks)
Derived from the reference map by orthology, which does not show that the pathway is active here.

Genes:
* 115214087: X-ray repair cross-complementing protein 6-like [K10884]
* 115209677: X-ray repair cross-complementing protein 5 [K10885]
* 115217013: putative uncharacterized protein DDB_G0277255 [K10887; EC 3.1.-.-]
* 115211686: DNA-dependent protein kinase catalytic subunit isoform X1 [K06642; EC 2.7.11.1]
* 115223197: DNA polymerase lambda-like [K03512; EC 2.7.7.7, 4.2.99.-]
* 115209209: DNA ligase 4 isoform X1 [K10777; EC 6.5.1.1]
* 115224279: DNA repair protein XRCC4 [K10886]
* 115209249: zinc finger protein 112-like isoform X3 [K10980]
* 115217443: DNA repair protein RAD50 isoform X1 [K10866; EC 3.6.-.-]
* 115223932: double-strand break repair protein MRE11 [K10865]
* 115212066: flap endonuclease 1 [K04799; EC 3.1.-.-]
* 115227360: uncharacterized protein LOC115227360 [K04799; EC 3.1.-.-]

Name of this pathway: Non-homologous end-joining - Octopus sinensis (East Asian common octopus)
KEGG pathway osn03450
Class: Genetic Information Processing > Replication and repair
